A KEGG organism pathway
Organism: Anabaenopsis elenkinii (Prokaryotes > Bacteria > Cyanobacteriota > Anabaenopsis)
Derived from the reference map by orthology, which does not show that the pathway is active here.

Reactions
- Nitrogen => Ammonia. 16 ATP + Nitrogen + 8 Reduced ferredoxin + 8 H+ + 16 H2O <=> 16 Orthophosphate + 16 ADP + 8 Oxidized ferredoxin + 2 Ammonia + Hydrogen (R05185, EC 1.18.6.1). Catalysed by nitrogenase molybdenum-iron protein alpha chain: nifD (IM676_17000); nitrogenase iron protein NifH: nifH (IM676_16995); nitrogenase molybdenum-iron protein beta chain: nifK (IM676_17005).
- Nitrite => Ammonia. Ammonia + 2 H2O + 6 Oxidized ferredoxin <=> Nitrite + 6 Reduced ferredoxin + 6 H+ (R00790, EC 1.7.7.1). Catalysed by ferredoxin-nitrite reductase: cobG (IM676_00400).
- Ammonia => L-Glutamine. ATP + L-Glutamate + Ammonia <=> ADP + Orthophosphate + L-Glutamine (R00253, EC 6.3.1.2). Catalysed by glutamine synthetase: glnA (IM676_06070).
- L-Glutamine => L-Glutamate. 2 L-Glutamate + 2 Oxidized ferredoxin <=> L-Glutamine + 2-Oxoglutarate + 2 Reduced ferredoxin + 2 H+ (R00021, EC 1.4.7.1). Catalysed by glutamate synthase (ferredoxin): IM676_08440.
- L-Glutamate <=> Ammonia. L-Glutamate + NAD+ + H2O <=> 2-Oxoglutarate + Ammonia + NADH + H+ (R00243, EC 1.4.1.3). Catalysed by glutamate dehydrogenase (NAD(P)+): IM676_01080.
- L-Glutamate <=> Ammonia. L-Glutamate + NADP+ + H2O <=> 2-Oxoglutarate + Ammonia + NADPH + H+ (R00248, EC 1.4.1.3). Catalysed by glutamate dehydrogenase (NAD(P)+): IM676_01080.
- 2-Nitropropane => Nitrite. Ethylnitronate + Oxygen + Reduced FMN <=> Acetaldehyde + Nitrite + FMN + H2O (R00025, EC 1.13.12.16). Catalysed by nitronate monooxygenase: IM676_09750.

Name of this pathway: Nitrogen metabolism - Anabaenopsis elenkinii
KEGG pathway aee00910
Class: Metabolism > Energy metabolism

Modules complete in this genome
- Nitrogen fixation, nitrogen => ammonia (M00175)
